A KEGG organism pathway
Organism: Rhodopseudomonas sp. BAL398 (Prokaryotes > Bacteria > Alphaproteobacteria > Rhodopseudomonas)
Genes are placed on KEGG's reference pathway by orthology. The organism may not use every step.
Only part of this genome's gene assignments is listed here.

## Reactions
  Glycerol => sn-Glycerol 3-phosphate. ATP + Glycerol <=> ADP + sn-Glycerol 3-phosphate (R00847, EC 2.7.1.30). Catalysed by glycerol kinase: glpK (RBJ75_01100).
  Acyl phosphate + sn-Glycerol 3-phosphate => 1-Acyl-sn-glycerol 3-phosphate. Acyl phosphate + sn-Glycerol 3-phosphate <=> 1-Acyl-sn-glycerol 3-phosphate + Orthophosphate (R12241, EC 2.3.1.275). Catalysed by acyl phosphate:glycerol-3-phosphate acyltransferase: plsY (RBJ75_05480), plsY (RBJ75_07415).
  Acyl-[acyl-carrier protein] => Acyl phosphate. Acyl-[acyl-carrier protein] + Orthophosphate <=> Acyl phosphate + Acyl-carrier protein (R12240, EC 2.3.1.274). Catalysed by phosphate acyltransferase: plsX (RBJ75_06550).

Name of this pathway: Glycerolipid metabolism - Rhodopseudomonas sp. BAL398
KEGG pathway rhol00561
Class: Metabolism > Lipid metabolism
